Coenzyme A biosynthesis in Halomonas urumqiensis

Class: Cofactor biosynthesis. Proteins placed by automatic annotation (unreviewed entries).

Sub-pathway: CoA from (R)-pantothenate
Step 1 of 5: pantothenate kinase (EC 2.7.1.33). Genes: coaX (C1H70_09445, A0A2N7UHW9)
  (R)-pantothenate + ATP = (R)-4'-phosphopantothenate + ADP + H(+) [RHEA:16373]
Step 3 of 5: phosphopantothenoylcysteine decarboxylase (EC 4.1.1.36); phosphopantothenate--cysteine ligase (CTP) (EC 6.3.2.5). Genes: coaBC (C1H70_09125, A0A2N7UIV4)
  N-[(R)-4-phosphopantothenoyl]-L-cysteine + H(+) = (R)-4'-phosphopantetheine + CO2 [RHEA:16793]
  (R)-4'-phosphopantothenate + L-cysteine + CTP = N-[(R)-4-phosphopantothenoyl]-L-cysteine + CMP + diphosphate + H(+) [RHEA:19397]
Step 4 of 5: pantetheine-phosphate adenylyltransferase (EC 2.7.7.3). Genes: coaD (C1H70_05935, A0A2N7ULE4)
  (R)-4'-phosphopantetheine + ATP + H(+) = 3'-dephospho-CoA + diphosphate [RHEA:19801]
Step 5 of 5: dephospho-CoA kinase (EC 2.7.1.24). Genes: coaE (C1H70_03545, A0A2N7UNA5)
  3'-dephospho-CoA + ATP = ADP + CoA + H(+) [RHEA:18245]
